Exchange and demand reactions in Pseudomonas juntendi
Subsystem of 2666183.42 (emmamglass/ProbioticsAndWomensHealth), a genome-scale metabolic model of Pseudomonas juntendi. It holds 43 reactions.

Boundary reactions, extracellular, both ways: L-Tyrosine; Fe2+; Folate; Ca2+; Cl-; L-Methionine; K+; BIOT; Co2+; Mg; Riboflavin; L-Phenylalanine; Adenosine; PAN; Choline; L-Leucine; Thiamin; Citrate; Phosphate; L-Histidine; Na+; L-Tryptophan; Mn2+; Oxaloacetate; Sulfate; H+; H2O; L-Alanine; L-Arginine; L-Asparagine; L-Aspartate; L-Cysteine; L-Glutamine; L-Glutamate; Glycine; L-Isoleucine; L-Lysine; L-Proline; L-Serine; L-Threonine; L-Valine; D-Glucose.
Boundary reactions, cytosol, leaves the system: Biomass.